Responses to stimuli: abiotic stimuli and stresses

Organism: Brassica napus
Source: Plant Reactome R-BNA-8932729; GO: response to stimulus (GO:0050896)

Inferred computationally, by protein orthology, from the curated rice pathway; names of forms and residue numbers follow that pathway's proteins.

Child pathways:
- Response to cold temperature
- Response to submergence
- Response to Drought
- Flowering under drought stress
- Response to heavy metals
- Response to salinity
- Gravitropism under normal or artificial gravity environments

Genes (sub-pathways included) (762): ABF3.1, AGPS1, BNAA07G21220D, BNAC01G39700D, BnaA03g17020D, CPK5-2.1, GSBRNA2T00000056001, GSBRNA2T00000310001, GSBRNA2T00000352001, GSBRNA2T00000642001, GSBRNA2T00000777001, GSBRNA2T00001084001, GSBRNA2T00001433001, GSBRNA2T00002689001, GSBRNA2T00003160001, GSBRNA2T00003368001, GSBRNA2T00004123001, GSBRNA2T00004499001, GSBRNA2T00004603001, GSBRNA2T00005150001, GSBRNA2T00005451001, GSBRNA2T00005626001, GSBRNA2T00005705001, GSBRNA2T00006161001, GSBRNA2T00006790001, GSBRNA2T00006792001, GSBRNA2T00006794001, GSBRNA2T00007281001, GSBRNA2T00007380001, GSBRNA2T00008189001, GSBRNA2T00008624001, GSBRNA2T00008967001, GSBRNA2T00009627001, GSBRNA2T00009829001, GSBRNA2T00010426001, GSBRNA2T00010559001, GSBRNA2T00011105001, GSBRNA2T00011210001, GSBRNA2T00011844001, GSBRNA2T00012454001, GSBRNA2T00012885001, GSBRNA2T00013874001, GSBRNA2T00014665001, GSBRNA2T00014965001, GSBRNA2T00015364001, GSBRNA2T00015811001, GSBRNA2T00016157001, GSBRNA2T00016164001, GSBRNA2T00016402001, GSBRNA2T00016469001, GSBRNA2T00016519001, GSBRNA2T00017146001, GSBRNA2T00017362001, GSBRNA2T00018112001, GSBRNA2T00018547001, GSBRNA2T00018608001, GSBRNA2T00018765001, GSBRNA2T00019130001, GSBRNA2T00019314001, GSBRNA2T00019493001, GSBRNA2T00019837001, GSBRNA2T00020516001, GSBRNA2T00020677001, GSBRNA2T00021004001, GSBRNA2T00021453001, GSBRNA2T00021485001, GSBRNA2T00023485001, GSBRNA2T00024638001, GSBRNA2T00025229001, GSBRNA2T00025745001, GSBRNA2T00026639001, GSBRNA2T00027252001, GSBRNA2T00027433001, GSBRNA2T00027849001, GSBRNA2T00028298001, GSBRNA2T00028719001, GSBRNA2T00029422001, GSBRNA2T00030069001, GSBRNA2T00030197001, GSBRNA2T00030562001, GSBRNA2T00031703001, GSBRNA2T00032165001, GSBRNA2T00032832001, GSBRNA2T00032840001, GSBRNA2T00033141001, GSBRNA2T00033281001, GSBRNA2T00033750001, GSBRNA2T00034209001, GSBRNA2T00034904001, GSBRNA2T00035584001, GSBRNA2T00036199001, GSBRNA2T00036557001, GSBRNA2T00036730001, GSBRNA2T00036912001, GSBRNA2T00037348001, GSBRNA2T00037353001, GSBRNA2T00037383001, GSBRNA2T00038138001, GSBRNA2T00038901001, GSBRNA2T00038954001, GSBRNA2T00038970001, GSBRNA2T00039036001, GSBRNA2T00039615001, GSBRNA2T00040443001, GSBRNA2T00041155001, GSBRNA2T00041390001, GSBRNA2T00042494001, GSBRNA2T00042542001, GSBRNA2T00043179001, GSBRNA2T00043246001, GSBRNA2T00043379001, GSBRNA2T00043725001, GSBRNA2T00043935001, GSBRNA2T00043989001, GSBRNA2T00044396001, GSBRNA2T00044398001, GSBRNA2T00044464001, GSBRNA2T00044772001, GSBRNA2T00044984001, GSBRNA2T00045217001, GSBRNA2T00045264001, GSBRNA2T00045306001, GSBRNA2T00046175001, GSBRNA2T00046213001, GSBRNA2T00046591001, GSBRNA2T00046651001, GSBRNA2T00046715001, GSBRNA2T00046865001, GSBRNA2T00047150001, GSBRNA2T00047230001, GSBRNA2T00047424001, GSBRNA2T00047447001, GSBRNA2T00047816001, GSBRNA2T00047835001, GSBRNA2T00047848001, GSBRNA2T00048010001, GSBRNA2T00048439001, GSBRNA2T00050579001, GSBRNA2T00051173001, GSBRNA2T00051180001, GSBRNA2T00051194001, GSBRNA2T00052473001, GSBRNA2T00053231001, GSBRNA2T00053308001, GSBRNA2T00054238001, GSBRNA2T00054618001, GSBRNA2T00054704001, GSBRNA2T00055021001, GSBRNA2T00055045001, GSBRNA2T00055610001, GSBRNA2T00055804001, GSBRNA2T00055870001, GSBRNA2T00055967001, GSBRNA2T00056228001, GSBRNA2T00056476001, GSBRNA2T00057098001, GSBRNA2T00057747001, GSBRNA2T00058386001, GSBRNA2T00058464001, GSBRNA2T00058561001, GSBRNA2T00058582001, GSBRNA2T00058585001, GSBRNA2T00059504001, GSBRNA2T00059516001, GSBRNA2T00059538001, GSBRNA2T00059945001, GSBRNA2T00060251001, GSBRNA2T00060467001, GSBRNA2T00060515001, GSBRNA2T00060582001, GSBRNA2T00060722001, GSBRNA2T00060740001, GSBRNA2T00061836001, GSBRNA2T00061885001, GSBRNA2T00062275001, GSBRNA2T00063222001, GSBRNA2T00063225001, GSBRNA2T00063591001, GSBRNA2T00064022001, GSBRNA2T00064157001, GSBRNA2T00064294001, GSBRNA2T00064763001, GSBRNA2T00064973001, GSBRNA2T00065496001, GSBRNA2T00065523001, GSBRNA2T00065576001, GSBRNA2T00065617001, GSBRNA2T00065826001, GSBRNA2T00065904001, GSBRNA2T00066987001, GSBRNA2T00067178001, GSBRNA2T00067661001, GSBRNA2T00067672001, GSBRNA2T00069317001, GSBRNA2T00070447001, GSBRNA2T00071495001, GSBRNA2T00072057001, GSBRNA2T00072103001, GSBRNA2T00072328001, GSBRNA2T00072357001, GSBRNA2T00072565001, GSBRNA2T00072702001, GSBRNA2T00072795001, GSBRNA2T00072849001, GSBRNA2T00072850001, GSBRNA2T00073087001, GSBRNA2T00073615001, GSBRNA2T00073948001, GSBRNA2T00074013001, GSBRNA2T00074408001, GSBRNA2T00075108001, GSBRNA2T00075847001, GSBRNA2T00076311001, GSBRNA2T00076488001, GSBRNA2T00077208001, GSBRNA2T00077229001, GSBRNA2T00078579001, GSBRNA2T00078727001, GSBRNA2T00078998001, GSBRNA2T00081038001, GSBRNA2T00081404001, GSBRNA2T00081641001, GSBRNA2T00081643001, GSBRNA2T00082049001, GSBRNA2T00082686001, GSBRNA2T00082983001, GSBRNA2T00083089001, GSBRNA2T00083693001, GSBRNA2T00083899001, GSBRNA2T00084403001, GSBRNA2T00084790001, GSBRNA2T00084799001, GSBRNA2T00085330001, GSBRNA2T00085879001, GSBRNA2T00085882001, GSBRNA2T00085942001, GSBRNA2T00086084001, GSBRNA2T00086514001, GSBRNA2T00087554001, GSBRNA2T00088640001, GSBRNA2T00089083001, GSBRNA2T00089279001, GSBRNA2T00089350001, GSBRNA2T00089502001, GSBRNA2T00089593001, GSBRNA2T00089626001, GSBRNA2T00090244001, GSBRNA2T00091722001, GSBRNA2T00091804001, GSBRNA2T00092171001, GSBRNA2T00092568001, GSBRNA2T00093640001, GSBRNA2T00093825001, GSBRNA2T00094778001, GSBRNA2T00095318001, GSBRNA2T00095321001, GSBRNA2T00095359001, GSBRNA2T00096312001, GSBRNA2T00096444001, GSBRNA2T00096456001, GSBRNA2T00096897001, GSBRNA2T00097198001, GSBRNA2T00097213001, GSBRNA2T00097325001, GSBRNA2T00098081001, GSBRNA2T00098309001, GSBRNA2T00098470001, GSBRNA2T00098528001, GSBRNA2T00099026001, GSBRNA2T00099252001, GSBRNA2T00099336001, GSBRNA2T00099550001, GSBRNA2T00100049001, GSBRNA2T00100066001, GSBRNA2T00100247001, GSBRNA2T00100304001, GSBRNA2T00101506001, GSBRNA2T00102340001, GSBRNA2T00102417001, GSBRNA2T00102536001, GSBRNA2T00102798001, GSBRNA2T00102815001, GSBRNA2T00102986001, GSBRNA2T00103287001, GSBRNA2T00103330001, GSBRNA2T00103369001, GSBRNA2T00103616001, GSBRNA2T00103645001, GSBRNA2T00103783001, GSBRNA2T00104323001, GSBRNA2T00104813001, GSBRNA2T00105335001, GSBRNA2T00105354001, GSBRNA2T00105401001, GSBRNA2T00105435001, GSBRNA2T00105664001, GSBRNA2T00106006001, GSBRNA2T00106331001, GSBRNA2T00107281001, GSBRNA2T00107313001, GSBRNA2T00107454001, GSBRNA2T00107833001, GSBRNA2T00108406001, GSBRNA2T00110656001, GSBRNA2T00111040001, GSBRNA2T00111752001, GSBRNA2T00111774001, GSBRNA2T00112318001, GSBRNA2T00112431001, GSBRNA2T00112462001, GSBRNA2T00112568001, GSBRNA2T00112605001, GSBRNA2T00113551001, GSBRNA2T00113662001, GSBRNA2T00114830001, GSBRNA2T00116433001, GSBRNA2T00116493001, GSBRNA2T00116657001, GSBRNA2T00116672001, GSBRNA2T00116674001, GSBRNA2T00116977001, GSBRNA2T00116999001, GSBRNA2T00117000001, GSBRNA2T00117069001, GSBRNA2T00117088001, GSBRNA2T00117316001, GSBRNA2T00118670001, GSBRNA2T00119392001, GSBRNA2T00119510001, GSBRNA2T00119620001, GSBRNA2T00119864001, GSBRNA2T00120173001, GSBRNA2T00120457001, GSBRNA2T00121042001, GSBRNA2T00121156001, GSBRNA2T00121274001, GSBRNA2T00121390001, GSBRNA2T00121397001, GSBRNA2T00121550001, GSBRNA2T00122177001, GSBRNA2T00122244001, GSBRNA2T00122280001, GSBRNA2T00122784001, GSBRNA2T00122860001, GSBRNA2T00122885001, GSBRNA2T00122954001, GSBRNA2T00124722001, GSBRNA2T00125195001, GSBRNA2T00126135001, GSBRNA2T00126954001, GSBRNA2T00127177001, GSBRNA2T00127731001, GSBRNA2T00127784001, GSBRNA2T00128798001, GSBRNA2T00129328001, GSBRNA2T00129635001, GSBRNA2T00129677001, GSBRNA2T00129919001, GSBRNA2T00130124001, GSBRNA2T00130624001, GSBRNA2T00130771001, GSBRNA2T00130775001, GSBRNA2T00131056001, GSBRNA2T00131107001, GSBRNA2T00131215001, GSBRNA2T00131242001, GSBRNA2T00131313001, GSBRNA2T00131863001, GSBRNA2T00132030001, GSBRNA2T00132772001, GSBRNA2T00133315001, GSBRNA2T00133514001, GSBRNA2T00134881001, GSBRNA2T00135487001, GSBRNA2T00135488001, GSBRNA2T00135546001, GSBRNA2T00135557001, GSBRNA2T00135667001, GSBRNA2T00136096001, GSBRNA2T00136660001, GSBRNA2T00136881001, GSBRNA2T00136887001, GSBRNA2T00138612001, GSBRNA2T00138671001, GSBRNA2T00138763001, GSBRNA2T00139675001, GSBRNA2T00139904001, GSBRNA2T00140096001, GSBRNA2T00140327001, GSBRNA2T00140758001, GSBRNA2T00140975001, GSBRNA2T00141156001, GSBRNA2T00142241001, GSBRNA2T00142881001, GSBRNA2T00143285001, GSBRNA2T00143797001, GSBRNA2T00143989001, GSBRNA2T00143990001, GSBRNA2T00144521001, GSBRNA2T00144676001, GSBRNA2T00145361001, GSBRNA2T00146143001, GSBRNA2T00146315001, GSBRNA2T00146419001, GSBRNA2T00146437001, GSBRNA2T00146466001, GSBRNA2T00146596001, GSBRNA2T00147418001, GSBRNA2T00147519001, GSBRNA2T00147587001, GSBRNA2T00147782001, GSBRNA2T00147977001, GSBRNA2T00148625001, GSBRNA2T00148641001, GSBRNA2T00148824001, GSBRNA2T00149695001, GSBRNA2T00149887001, GSBRNA2T00150172001, GSBRNA2T00150315001, GSBRNA2T00150383001, GSBRNA2T00150797001, GSBRNA2T00150815001, GSBRNA2T00150887001, GSBRNA2T00151271001, GSBRNA2T00151275001, GSBRNA2T00151381001, GSBRNA2T00151724001, GSBRNA2T00151767001, GSBRNA2T00151919001, GSBRNA2T00152643001, GSBRNA2T00153148001, GSBRNA2T00153189001, GSBRNA2T00153650001, GSBRNA2T00153788001, GSBRNA2T00153802001, GSBRNA2T00154048001, GSBRNA2T00154330001, GSBRNA2T00154416001, GSBRNA2T00154829001, GSBRNA2T00154860001, GSBRNA2T00155688001, GSBRNA2T00155826001, GSBRNA2T00156205001, GSBRNA2T00157168001, GSBRNA2T00158438001, GSBRNA2T00158442001, LOC106345249, LOC106345356, LOC106345704, LOC106345787, LOC106346333, LOC106346483, LOC106346965, LOC106348230, LOC106348352, LOC106348699, LOC106348979, LOC106349232, LOC106349507, LOC106349981, LOC106351583, LOC106351924, LOC106353091, LOC106353369, LOC106353518, LOC106353539, LOC106353660, LOC106353767, LOC106353830, LOC106354073, LOC106354154, LOC106354160, LOC106354239, LOC106354491, LOC106354502, LOC106354573, LOC106355664, LOC106356254, LOC106356796, LOC106357013, LOC106357221, LOC106358161, LOC106359952, LOC106360530, LOC106360862, LOC106361368, LOC106361766, LOC106362055, LOC106362162, LOC106362442, LOC106363379, LOC106363402, LOC106363787, LOC106364083, LOC106364156, LOC106364984, LOC106365749, LOC106365947, LOC106366649, LOC106367274, LOC106367275, LOC106367311, LOC106367632, LOC106367896, LOC106368850, LOC106369808, LOC106369986, LOC106370482, LOC106370486, LOC106370510, LOC106370582, LOC106370612, LOC106370742, LOC106370848, LOC106371318, LOC106371838, LOC106371857, LOC106372076, LOC106372529, LOC106372541, LOC106372643, LOC106372696, LOC106374184, LOC106374504, LOC106375272, LOC106375676, LOC106376012, LOC106376654, LOC106376933, LOC106377031, LOC106377068, LOC106377130, LOC106377254, LOC106378321, LOC106378399, LOC106379110, LOC106379355, LOC106379777, LOC106379918, LOC106381091, LOC106381434, LOC106382368, LOC106382381, LOC106382424, LOC106382572, LOC106383131, LOC106383950, LOC106384669, LOC106385282, LOC106385448, LOC106385710, LOC106385873, LOC106385995, LOC106386303, LOC106386846, LOC106386914, LOC106387257, LOC106387363, LOC106387402, LOC106387893, LOC106388062, LOC106388986, LOC106389461, LOC106390015, LOC106390058, LOC106390061, LOC106390355, LOC106390407, LOC106390673, LOC106390737, LOC106390804, LOC106390866, LOC106392145, LOC106393197, LOC106394915, LOC106395474, LOC106395770, LOC106396002, LOC106396159, LOC106396172, LOC106396181, LOC106396206, LOC106396207, LOC106396224, LOC106396264, LOC106396428, LOC106396434, LOC106397022, LOC106397272, LOC106397396, LOC106397810, LOC106397865, LOC106398255, LOC106398336, LOC106399526, LOC106400147, LOC106400713, LOC106400775, LOC106400806, LOC106400937, LOC106401656, LOC106401813, LOC106401831, LOC106402261, LOC106402917, LOC106402938, LOC106404756, LOC106405025, LOC106405107, LOC106405163, LOC106405730, LOC106406014, LOC106406247, LOC106406413, LOC106407323, LOC106407399, LOC106407657, LOC106407664, LOC106408858, LOC106409067, LOC106409685, LOC106409899, LOC106410189, LOC106410462, LOC106410476, LOC106410484, LOC106411416, LOC106411572, LOC106413930, LOC106414129, LOC106414914, LOC106414998, LOC106415281, LOC106415363, LOC106415424, LOC106416351, LOC106416584, LOC106417122, LOC106417796, LOC106418413, LOC106419240, LOC106419516, LOC106419533, LOC106420143, LOC106421018, LOC106421463, LOC106421786, LOC106421900, LOC106422225, LOC106422529, LOC106423215, LOC106424373, LOC106424466, LOC106424649, LOC106424669, LOC106426572, LOC106426645, LOC106427325, LOC106428080, LOC106429451, LOC106429812, LOC106430026, LOC106430209, LOC106430468, LOC106430626, LOC106430771, LOC106431042, LOC106431467, LOC106432307, LOC106432750, LOC106433264, LOC106433334, LOC106433768, LOC106433851, LOC106433954, LOC106435377, LOC106435636, LOC106436084, LOC106436838, LOC106436839, LOC106438231, LOC106438428, LOC106438822, LOC106438938, LOC106439164, LOC106439165, LOC106439708, LOC106439955, LOC106440004, LOC106440086, LOC106440241, LOC106440323, LOC106440453, LOC106440770, LOC106441270, LOC106443644, LOC106444338, LOC106445571, LOC106445650, LOC106445928, LOC106446099, LOC106449393, LOC106450816, LOC106451022, LOC106451235, LOC106451571, LOC106452451, LOC106452594, LOC106452637, LOC106452722, LOC106453145, LOC106453223, LOC106454555, LOC106454621, LOC106454793, LOC111197726, LOC111198719, LOC111200262, LOC111200772, LOC111202200, LOC111202298, LOC111202372, LOC111202403, LOC111202570, LOC111203275, LOC111206299, LOC111207701, LOC111209820, LOC111211001, LOC111211460, LOC111211828, LOC111212088, LOC111212846, LOC111212863, LOC111213732, LOC111213867, LOC111214491, LOC111215671, LOC125576292, LOC125577143, LOC125579210, LOC125580523, LOC125581605, LOC125581868, LOC125582979, LOC125587418, LOC125587591, LOC125587786, LOC125587890, LOC125589093, LOC125590153, LOC125600802, LOC125608819, LOC125609154, LOC125609348, LOC125610300, MATE, MPK19.1, NAC32.1, NAC92.1, WRKY69-1, WRKY69.2
Oryza sativa Japonica Group genes: CPK13, CPK5, RBOHE, RBOHF